Clostridium saccharoperbutylacetonicum N1-504
=============================================

Carbohydrate-active enzymes of this genome, by CAZy family (locus or protein name [GenBank protein]).
Taxonomy ID: 36745
Lineage: cellular organisms; Bacteria; Bacillati; Bacillota; Clostridia; Eubacteriales; Clostridiaceae; Clostridium
Glycoside Hydrolases (GH) in 136 proteins; GlycosylTransferases (GT) in 62 proteins; Polysaccharide Lyases (PL) in 6 proteins; Carbohydrate Esterases (CE) in 15 proteins; Carbohydrate-Binding Modules (CBM) in 20 proteins

GH1 (20): CLSAP_27220 (Bglc_4) [AQR95406.1]; CLSAP_05940 (Bglh_1) [AQR93300.1]; CLSAP_14210 (Bgla_1) [AQR94114.1]; CLSAP_22010 (Bglh_5) [AQR94887.1]; CLSAP_10560 (Bglh_3) [AQR93749.1]; CLSAP_46990 (Bglh_8) [AQR97375.1]; CLSAP_10080 (Bglc_2) [AQR93701.1]; CLSAP_47270 (Bglh_9) [AQR97403.1]; CLSAP_35790 (Bglh_6) [AQR96258.1]; CLSAP_20530 (Bglh_4) [AQR94739.1]; CLSAP_21470 (Bglc_3) [AQR94833.1]; CLSAP_40430 (Bglh_7) [AQR96719.1]; CLSAP_50140 (Gmud_2) [AQR97683.1]; CLSAP_52390 (Bglc_6) [AQR97906.1]; CLSAP_45460 (Bgla_2) [AQR97222.1]; CLSAP_04330 (Bglc_1) [AQR93156.1]; CLSAP_41250 (Gmud_1) [AQR96801.1]; CLSAP_51190 (Bglh_10) [AQR97786.1]; CLSAP_35220 (Bglc_5) [AQR96201.1]; CLSAP_09970 (Bglh_2) [AQR93690.1]
GH2 (4): CLSAP_02610 (Cbga_1) [AQR92986.1]; CLSAP_16990 (LacZ) [AQR94392.1]; CLSAP_08620 (Cbga_2) [AQR93556.1]; CLSAP_20500 (EbgA) [AQR94736.1]
GH3 (6): CLSAP_40780 (Bglx_2) [AQR96754.1]; CLSAP_45490 (BglB) [AQR97225.1]; CLSAP_40480 (Bglx_1) [AQR96724.1]; CLSAP_51180 (Bglx_3) [AQR97785.1]; CLSAP_02670 [AQR92992.1]; CLSAP_46400 (Xyl3A) [AQR97316.1]
GH4 (3): CLSAP_47320 (MalH) [AQR97408.1]; CLSAP_51210 (LicH) [AQR97788.1]; CLSAP_53920 (PagL) [AQR98042.1]
GH5 (2): CLSAP_04350 (Lyta_3) [AQR93158.1]; CLSAP_14720 (EngD) [AQR94165.1]
GH5+CBM13 (1): CLSAP_04360 (Abfb_1) [AQR93159.1]
GH8 (1): CLSAP_46230 [AQR97299.1]
GH9 (1): CLSAP_50570 (CelK) (fragment) [AQR97724.1]
GH10 (2): CLSAP_14620 (Xynb_1) [AQR94155.1]; CLSAP_14660 (Xyny_1) [AQR94159.1]
GH11 (1): CLSAP_20590 (XynA) [AQR94745.1]
GH12 (1): CLSAP_23380 (CelS) [AQR95024.1]
GH13 (8): CLSAP_16370 [AQR94330.1]; CLSAP_49200 [AQR97595.1]; CLSAP_49190 (Nplt_2) (fragment) [AQR97594.1]; CLSAP_19820 (GlgE) [AQR94669.1]; CLSAP_18650 [AQR94554.1]; CLSAP_22240 (TreA) [AQR94910.1]; CLSAP_47540 (MalL) [AQR97430.1]; CLSAP_55490 (GtfA) [AQR98194.1]
GH16 (1): CLSAP_40600 (BglS) [AQR96736.1]
GH16+CBM4+CBM4+CBM4+CBM4 (1): CLSAP_40590 (Glca_3) [AQR96735.1]
GH23 (2): CLSAP_09210 (Slt_2) [AQR93615.1]; CLSAP_04670 (Slt_1) [AQR93190.1]
GH24 (2): CLSAP_18020 (RrrD) [AQR94491.1]; CLSAP_06940 (YafL) [AQR93396.1]
GH25 (5): CLSAP_08330 (Lyc_1) [AQR93527.1]; CLSAP_36650 (Lyc_5) [AQR96344.1]; CLSAP_29260 (Lyc_4) [AQR95610.1]; CLSAP_29000 (Lyc_3) [AQR95584.1]; CLSAP_48740 (AcM) [AQR97549.1]
GH27 (1): CLSAP_38570 (AgaA) [AQR96533.1]
GH28 (1): CLSAP_31050 (Pgl_2) [AQR95789.1]
GH29 (1): CLSAP_02590 [AQR92984.1]
GH30 (1): CLSAP_14610 (Xync_1) [AQR94154.1]
GH31 (7): CLSAP_46520 [AQR97328.1]; CLSAP_39170 [AQR96593.1]; CLSAP_02660 (Yici_1) [AQR92991.1]; CLSAP_09920 [AQR93685.1]; CLSAP_49640 (Yici_2) [AQR97636.1]; CLSAP_46500 [AQR97326.1]; CLSAP_38580 [AQR96534.1]
GH32 (2): CLSAP_18660 (SacA) [AQR94555.1]; CLSAP_54020 (ScrB) [AQR98051.1]
GH32+CBM66+CBM66 (1): CLSAP_18730 (Frua_1) [AQR94562.1]
GH36 (3): CLSAP_50160 (Rafa_3) [AQR97685.1]; CLSAP_08550 (Rafa_1) [AQR93549.1]; CLSAP_21200 (Rafa_2) [AQR94806.1]
GH39 (10): CLSAP_21220 [AQR94808.1]; CLSAP_09940 [AQR93687.1]; CLSAP_45630 (Xynb_8) [AQR97239.1]; CLSAP_40930 (Xynb_7) [AQR96769.1]; CLSAP_40490 (Xynb_3) [AQR96725.1]; CLSAP_40830 (Xynb_6) [AQR96759.1]; CLSAP_27300 (Xynb_2) [AQR95414.1]; CLSAP_40710 (Xynb_5) [AQR96747.1]; CLSAP_40510 (Xynb_4) [AQR96727.1]; CLSAP_46280 (Xynb_9) [AQR97304.1]
GH42 (1): CLSAP_08680 (BglY) [AQR93562.1]
GH43 (4): CLSAP_39750 [AQR96651.1]; CLSAP_46290 [AQR97305.1]; CLSAP_39720 [AQR96648.1]; CLSAP_46390 (XsA) [AQR97315.1]
GH43+CBM6 (2): CLSAP_14600 (Xynd_1) [AQR94153.1]; CLSAP_19330 (Xynd_2) [AQR94620.1]
GH43+CBM91 (4): CLSAP_46210 [AQR97297.1]; CLSAP_47040 [AQR97380.1]; CLSAP_40770 [AQR96753.1]; CLSAP_46220 [AQR97298.1]
GH48 (1): CLSAP_17890 (CelccF) [AQR94480.1]
GH51 (3): CLSAP_39760 [AQR96652.1]; CLSAP_46920 (Abfb_2) [AQR97368.1]; CLSAP_46180 (Abf2) [AQR97294.1]
GH62 (1): CLSAP_14630 (Xync_2) [AQR94156.1]
GH67 (1): CLSAP_46020 (Agua_2) [AQR97278.1]
GH73 (1): CLSAP_14280 (LytG) [AQR94121.1]
GH74 (1): CLSAP_17870 [AQR94478.1]
GH77 (2): CLSAP_02830 (Malq_1) [AQR93008.1]; CLSAP_10220 (Malq_2) [AQR93715.1]
GH78 (1): CLSAP_30300 [AQR95714.1]
GH105 (2): CLSAP_20440 (YesR) [AQR94730.1]; CLSAP_31070 (YteR) [AQR95791.1]
GH106 (2): CLSAP_46130 [AQR97289.1]; CLSAP_40760 [AQR96752.1]
GH113 (2): CLSAP_33550 [AQR96037.1]; CLSAP_50200 [AQR97689.1]
GH115 (1): CLSAP_46300 [AQR97306.1]
GH127 (1): CLSAP_09930 (Hypba1_1) [AQR93686.1]
GH130 (1): CLSAP_50240 [AQR97693.1]
GH133 (1): CLSAP_49150 [AQR97590.1]
GH140 (2): CLSAP_45940 [AQR97270.1]; CLSAP_45970 [AQR97273.1]
GH146 (1): CLSAP_32460 (Hypba1_2) [AQR95928.1]
GH190 (2): CLSAP_35940 [AQR96273.1]; CLSAP_00490 (PrtP) [AQR92788.1]
GHnc (2): CLSAP_21860 (fragment) [AQR94872.1]; CLSAP_51360 (Toxb_2) [AQR97803.1]
GHnc+GH25 (1): CLSAP_22480 (Lyc_2) [AQR94934.1]
GT1 (5): CLSAP_18320 [AQR94521.1]; CLSAP_17360 [AQR94429.1]; CLSAP_18330 (OleD) [AQR94522.1]; CLSAP_11870 (fragment) [AQR93880.1]; CLSAP_11880 (fragment) [AQR93881.1]
GT2 (22): CLSAP_43170 [AQR96993.1]; CLSAP_51580 (CsbB) [AQR97825.1]; CLSAP_43020 (PgaC) [AQR96978.1]; CLSAP_11960 (Epse_1) [AQR93889.1]; CLSAP_51030 (Epsj_3) [AQR97770.1]; CLSAP_51790 (WbbL) [AQR97846.1]; CLSAP_42540 [AQR96930.1]; CLSAP_11930 (Epsj_1) [AQR93886.1]; CLSAP_43160 (Epsj_2) [AQR96992.1]; CLSAP_23980 (Epse_2) [AQR95084.1]; CLSAP_51600 (Arnc_2) [AQR97827.1]; CLSAP_03610 (Arnc_1) [AQR93086.1]; CLSAP_51050 (Epsj_4) [AQR97772.1]; CLSAP_03570 (KfoC) [AQR93082.1]; CLSAP_42550 (EpsH) [AQR96931.1]; CLSAP_00870 (YkoT) [AQR92826.1]; CLSAP_02520 [AQR92977.1]; CLSAP_51610 [AQR97828.1]; CLSAP_24130 [AQR95099.1]; CLSAP_25420 [AQR95226.1]; CLSAP_43760 [AQR97052.1]; CLSAP_51740 (WfgD) [AQR97841.1]
GT4 (12): CLSAP_05340 (Glga_1) [AQR93240.1]; CLSAP_50960 [AQR97763.1]; CLSAP_03560 [AQR93081.1]; CLSAP_24150 [AQR95101.1]; CLSAP_10780 (TuaC) [AQR93771.1]; CLSAP_24120 (TuaH) [AQR95098.1]; CLSAP_50970 (Gtf1) [AQR97764.1]; CLSAP_23970 (KanF) [AQR95083.1]; CLSAP_23940 (EpsD) [AQR95080.1]; CLSAP_11890 (Epsf_1) [AQR93882.1]; CLSAP_05570 (MshA) [AQR93263.1]; CLSAP_43220 (MfpsA) [AQR96998.1]
GT5 (1): CLSAP_53310 (Glga_2) [AQR97984.1]
GT26 (1): CLSAP_10750 (TagA) [AQR93768.1]
GT28 (2): CLSAP_06080 (UgtP) [AQR93314.1]; CLSAP_43710 (MurG) [AQR97047.1]
GT32 (2): CLSAP_11920 [AQR93885.1]; CLSAP_43150 [AQR96991.1]
GT35 (3): CLSAP_03200 (Malp_1) [AQR93045.1]; CLSAP_53300 (Glgp_2) [AQR97983.1]; CLSAP_10230 (Glgp_1) [AQR93716.1]
GT51 (1): CLSAP_42390 (PonA) [AQR96915.1]
GT84+GH189+GH94 (1): CLSAP_51950 (ChbP) [AQR97862.1]
GT111 (1): CLSAP_42990 [AQR96975.1]
GT119 (4): CLSAP_24490 (Ftsw_1) [AQR95135.1]; CLSAP_49790 (RodA) [AQR97648.1]; CLSAP_35630 (MrdB) [AQR96242.1]; CLSAP_52640 (Ftsw_2) [AQR97931.1]
GT121 (1): CLSAP_10790 [AQR93772.1]
GT128 (1): CLSAP_11910 [AQR93884.1]
GT131 (1): CLSAP_23990 [AQR95085.1]
GTnc (4): CLSAP_42950 (PseG) [AQR96971.1]; CLSAP_43060 [AQR96982.1]; CLSAP_10770 [AQR93770.1]; CLSAP_24010 [AQR95087.1]
PL1 (1): CLSAP_15850 (PeL) [AQR94278.1]
PL9 (5): CLSAP_47030 (Pell_4) [AQR97379.1]; CLSAP_15860 (Pell_2) [AQR94279.1]; CLSAP_26320 (Pell_3) [AQR95316.1]; CLSAP_41660 (PelX) [AQR96842.1]; CLSAP_05520 (Pell_1) [AQR93258.1]
CE2 (1): CLSAP_50180 (CelE) [AQR97687.1]
CE4 (8): CLSAP_36930 (Pgda_3) [AQR96372.1]; CLSAP_25390 (Pgda_2) [AQR95223.1]; CLSAP_10830 (Pdaa_1) [AQR93776.1]; CLSAP_33260 (Pdaa_2) [AQR96008.1]; CLSAP_05140 (Pgda_1) [AQR93220.1]; CLSAP_32870 (PdaC) [AQR95969.1]; CLSAP_48340 (Pgda_4) [AQR97509.1]; CLSAP_14650 (PgaB) [AQR94158.1]
CE8 (2): CLSAP_40350 (Pema_1) [AQR96711.1]; CLSAP_50590 (Pema_2) [AQR97726.1]
CE9 (1): CLSAP_50120 (NagA) [AQR97681.1]
CE12 (1): CLSAP_16310 (RhgT) [AQR94324.1]
CEnc (1): CLSAP_14640 (Xynz_2) [AQR94157.1]
CBM3+CBM3 (1): CLSAP_17880 (ManA) [AQR94479.1]
CBM4+GH9 (1): CLSAP_19670 (CelD) [AQR94654.1]
CBM9+CEnc (1): CLSAP_20950 (Xyny_2) [AQR94781.1]
CBM21+CBM21 (1): CLSAP_29270 [AQR95611.1]
CBM34+GH13 (2): CLSAP_53290 (ApU) [AQR97982.1]; CLSAP_49160 (Nplt_1) [AQR97591.1]
CBM48+GH13 (2): CLSAP_16380 (PulA) [AQR94331.1]; CLSAP_53320 (GlgB) [AQR97985.1]
CBM50 (2): CLSAP_08220 [AQR93516.1]; CLSAP_05980 [AQR93304.1]
CBM63 (1): CLSAP_23370 (YoaJ) [AQR95023.1]